L-tyrosine biosynthesis in Streptomyces globosus

Class: Amino-acid biosynthesis. Proteins placed by automatic annotation (unreviewed entries).

Sub-pathway: (4-hydroxyphenyl)pyruvate from prephenate (NAD(+) route)
Step 1 of 1: prephenate dehydrogenase (EC 1.3.1.12). Genes: C0216_22085 (A0A344U4G0)
  prephenate + NAD(+) = 3-(4-hydroxyphenyl)pyruvate + CO2 + NADH [RHEA:13869]
